Pyrimidine metabolism - Cryptococcus deneoformans JEC21
KEGG pathway cne00240
Organism: Cryptococcus deneoformans JEC21 (Eukaryotes > Fungi > Basidiomycetes > Tremellomycetes)
Genes are placed on KEGG's reference pathway by orthology. The organism may not use every step.
Class: Metabolism > Nucleotide metabolism

## De novo pyrimidine biosynthesis, glutamine (+ PRPP) => UMP (module M00051, complete in this genome)
1) L-Glutamine => Carbamoyl phosphate. 2 ATP + L-Glutamine + HCO3- + H2O <=> 2 ADP + Orthophosphate + L-Glutamate + Carbamoyl phosphate (R00575, EC 6.3.5.5). Catalysed by carbamoyl-phosphate synthase large subunit: CNM01170; carbamoyl-phosphate synthase small subunit: CND01050; carbamoyl-phosphate synthase / aspartate carbamoyltransferase: CNA06000.
2) Carbamoyl phosphate => N-Carbamoyl-L-aspartate. Carbamoyl phosphate + L-Aspartate <=> Orthophosphate + N-Carbamoyl-L-aspartate (R01397, EC 2.1.3.2). Catalysed by carbamoyl-phosphate synthase / aspartate carbamoyltransferase: CNA06000.
3) N-Carbamoyl-L-aspartate <=> (S)-Dihydroorotate. (S)-Dihydroorotate + H2O <=> N-Carbamoyl-L-aspartate (R01993, EC 3.5.2.3). Catalysed by dihydroorotase: CNA07120.
4) (S)-Dihydroorotate <=> Orotate. (S)-Dihydroorotate + Quinone <=> Orotate + Hydroquinone (R01868, EC 1.3.5.2). Catalysed by dihydroorotate dehydrogenase: CNC04130.
5) Orotate + 5-Phospho-alpha-D-ribose 1-diphosphate <=> Orotidine 5'-phosphate. Orotidine 5'-phosphate + Diphosphate <=> Orotate + 5-Phospho-alpha-D-ribose 1-diphosphate (R01870, EC 2.4.2.10). Catalysed by orotate phosphoribosyltransferase: CNG03730.
6) Orotidine 5'-phosphate => UMP. Orotidine 5'-phosphate <=> UMP + CO2 (R00965, EC 4.1.1.23). Catalysed by orotidine-5'-phosphate decarboxylase: CNL06550.

## Pyrimidine deoxyribonucleotide biosynthesis, UDP => dTTP (module M00938, complete in this genome)
1) UDP => dUDP. dUDP + Thioredoxin disulfide + H2O <=> Thioredoxin + UDP (R02018, EC 1.17.4.1). Catalysed by ribonucleoside-diphosphate reductase subunit M1: CNE03330; ribonucleoside-diphosphate reductase subunit M2: CNK01530, CNK02580.
2) dUDP <=> dUTP. ATP + dUDP <=> ADP + dUTP (R02331, EC 2.7.4.6). Catalysed by nucleoside-diphosphate kinase: CNE02610, CNJ00180.
3) dUTP => dUMP. dUTP + H2O <=> dUMP + Diphosphate (R02100, EC 3.6.1.23). Catalysed by dUTP diphosphatase: CNM01430.
4) dUMP => dTMP. dUMP + 5,10-Methylenetetrahydrofolate <=> Dihydrofolate + dTMP (R02101, EC 2.1.1.45). Catalysed by thymidylate synthase: CNJ01230.
5) dTMP => dTDP. ATP + dTMP <=> ADP + dTDP (R02094, EC 2.7.4.9). Catalysed by dTMP kinase: CNC04630.
6) dTDP <=> dTTP. ATP + dTDP <=> ADP + dTTP (R02093, EC 2.7.4.6). Catalysed by nucleoside-diphosphate kinase: CNE02610, CNJ00180.

## Pyrimidine ribonucleotide biosynthesis, UMP => UDP/UTP,CDP/CTP (module M00052, complete in this genome)
1) UMP <=> UDP. ATP + UMP <=> ADP + UDP (R00158, EC 2.7.4.14). Catalysed by UMP-CMP kinase: CNF00400.
2) UDP <=> UTP. ATP + UDP <=> ADP + UTP (R00156, EC 2.7.4.6). Catalysed by nucleoside-diphosphate kinase: CNE02610, CNJ00180.
3) UTP => CTP. ATP + UTP + Ammonia <=> ADP + Orthophosphate + CTP (R00571, EC 6.3.4.2). Catalysed by CTP synthase: CNC00220. Alternatively: ATP + UTP + L-Glutamine + H2O <=> ADP + Orthophosphate + CTP + L-Glutamate (R00573, EC 6.3.4.2). Catalysed by CTP synthase: CNC00220.
4) CTP <=> CDP. ATP + CDP <=> ADP + CTP (R00570, EC 2.7.4.6). Catalysed by nucleoside-diphosphate kinase: CNE02610, CNJ00180.

## Deoxyribonucleotide biosynthesis, ADP/GDP/CDP/UDP => dATP/dGTP/dCTP/dUTP (module M00053, complete in this genome)
1) ADP => dADP. dADP + Thioredoxin disulfide + H2O <=> Thioredoxin + ADP (R02017, EC 1.17.4.1). Catalysed by ribonucleoside-diphosphate reductase subunit M1: CNE03330; ribonucleoside-diphosphate reductase subunit M2: CNK01530, CNK02580.
2) dADP => dATP. ATP + dADP <=> ADP + dATP (R01137, EC 2.7.4.6). Catalysed by nucleoside-diphosphate kinase: CNE02610, CNJ00180.
3) New starting compound: GDP => dGDP. dGDP + Thioredoxin disulfide + H2O <=> GDP + Thioredoxin (R02019, EC 1.17.4.1). Catalysed by ribonucleoside-diphosphate reductase subunit M1: CNE03330; ribonucleoside-diphosphate reductase subunit M2: CNK01530, CNK02580.
4) dGDP => dGTP. ATP + dGDP <=> ADP + dGTP (R01857, EC 2.7.4.6). Catalysed by nucleoside-diphosphate kinase: CNE02610, CNJ00180.
5) New starting compound: CDP => dCDP. dCDP + Thioredoxin disulfide + H2O <=> Thioredoxin + CDP (R02024, EC 1.17.4.1). Catalysed by ribonucleoside-diphosphate reductase subunit M1: CNE03330; ribonucleoside-diphosphate reductase subunit M2: CNK01530, CNK02580.
6) dCDP <=> dCTP. ATP + dCDP <=> ADP + dCTP (R02326, EC 2.7.4.6). Catalysed by nucleoside-diphosphate kinase: CNE02610, CNJ00180.
7) New starting compound: UDP => dUDP. Reaction R02018 (CNE03330, CNK01530, CNK02580), as in step 1 of module M00938.
8) dUDP <=> dUTP. Reaction R02331 (CNE02610, CNJ00180), as in step 2 of module M00938.

## Further reactions
* 5,6-Dihydrouracil <=> 3-Ureidopropionate. 5,6-Dihydrouracil + H2O <=> 3-Ureidopropionate (R02269, EC 3.5.2.2). Catalysed by dihydropyrimidinase: CNF01380.
* (R)-5,6-Dihydrothymine <=> (R)-3-Ureidoisobutyrate. (R)-5,6-Dihydrothymine + H2O <=> (R)-3-Ureidoisobutyrate (R03055, EC 3.5.2.2). Catalysed by dihydropyrimidinase: CNF01380.
* 3-Oxopropanoate => 3-Hydroxypropanoate. 3-Hydroxypropanoate + NADP+ <=> 3-Oxopropanoate + NADPH + H+ (R09289, EC 1.1.1.-). Catalysed by 3-hydroxy acid dehydrogenase / malonic semialdehyde reductase: CNB01250, CNC05450.
* Uracil => UMP. UMP + Diphosphate <=> Uracil + 5-Phospho-alpha-D-ribose 1-diphosphate (R00966, EC 2.4.2.9). Catalysed by uracil phosphoribosyltransferase: CNE02040, CNE02100.
* UMP => Uridine. UMP + H2O <=> Uridine + Orthophosphate (R00963, EC 3.1.3.5). Catalysed by 5'-nucleotidase: CNF04020.
* Uridine => UMP. ATP + Uridine <=> ADP + UMP (R00964, EC 2.7.1.48). Catalysed by uridine kinase: CNG02150.
* Uracil <=> Pseudouridine 5'-phosphate. Uracil + D-Ribose 5-phosphate <=> Pseudouridine 5'-phosphate + H2O (R01055, EC 4.2.1.70). Catalysed by pseudouridylate synthase / pseudouridine kinase: CNH02430.
* Uridine => UMP. UTP + Uridine <=> UDP + UMP (R00967). Catalysed by uridine kinase: CNG02150.
* Uridine => UMP. GTP + Uridine <=> GDP + UMP (R00968, EC 2.7.1.48). Catalysed by uridine kinase: CNG02150.
* Uridine => UMP. ITP + Uridine <=> IDP + UMP (R00970). Catalysed by uridine kinase: CNG02150.
* Uridine => UMP. dGTP + Uridine <=> dGDP + UMP (R01880). Catalysed by uridine kinase: CNG02150.
* Uridine => UMP. dTTP + Uridine <=> dTDP + UMP (R02097). Catalysed by uridine kinase: CNG02150.
* Uridine => UMP. dCTP + Uridine <=> dCDP + UMP (R02327). Catalysed by uridine kinase: CNG02150.
* Uridine => UMP. dUTP + Uridine <=> dUDP + UMP (R02332). Catalysed by uridine kinase: CNG02150.
* UDP => UMP. UDP + H2O <=> UMP + Orthophosphate (R00155, EC 3.6.1.5). Catalysed by Golgi apyrase: CNF00290.
* dUMP => dUDP. ATP + dUMP <=> ADP + dUDP (R02098, EC 2.7.4.9). Catalysed by dTMP kinase: CNC04630.
* dUMP => Deoxyuridine. dUMP + H2O <=> Deoxyuridine + Orthophosphate (R02102, EC 3.1.3.5, 3.1.3.89). Catalysed by 5'-nucleotidase: CNF04020; 5'-deoxynucleotidase: CND04670.
* dTMP => Thymidine. dTMP + H2O <=> Thymidine + Orthophosphate (R01569, EC 3.1.3.5, 3.1.3.89). Catalysed by 5'-nucleotidase: CNF04020; 5'-deoxynucleotidase: CND04670.
* dTDP => dTMP. dTDP + H2O <=> dTMP + Orthophosphate (R02092, EC 3.6.1.5). Catalysed by Golgi apyrase: CNF00290.
* dTTP => dTDP. dTTP + H2O <=> dTDP + Orthophosphate (R02095, EC 3.6.1.5). Catalysed by Golgi apyrase: CNF00290.
* UTP => UDP. UTP + H2O <=> UDP + Orthophosphate (R00159, EC 3.6.1.5). Catalysed by Golgi apyrase: CNF00290.
* Cytosine => Uracil. Cytosine + H2O <=> Uracil + Ammonia (R00974, EC 3.5.4.1). Catalysed by cytosine/creatinine deaminase: CNA05950.
* Cytidine => CMP. ATP + Cytidine <=> ADP + CMP (R00513, EC 2.7.1.48). Catalysed by uridine kinase: CNG02150.
* CMP => Cytidine. CMP + H2O <=> Cytidine + Orthophosphate (R00511, EC 3.1.3.5). Catalysed by 5'-nucleotidase: CNF04020.
* Cytidine => CMP. UTP + Cytidine <=> UDP + CMP (R00516). Catalysed by uridine kinase: CNG02150.
* CMP <=> CDP. ATP + CMP <=> ADP + CDP (R00512, EC 2.7.4.14). Catalysed by UMP-CMP kinase: CNF00400.
* CDP => CMP. CDP + H2O <=> CMP + Orthophosphate (R00514, EC 3.6.1.5). Catalysed by Golgi apyrase: CNF00290.
* dCMP => dUMP. dCMP + H2O <=> dUMP + Ammonia (R01663, EC 3.5.4.12). Catalysed by dCMP deaminase: CNB00950.
* dCMP => Deoxycytidine. dCMP + H2O <=> Deoxycytidine + Orthophosphate (R01664, EC 3.1.3.5, 3.1.3.89). Catalysed by 5'-nucleotidase: CNF04020; 5'-deoxynucleotidase: CND04670.
* dCMP <=> dCDP. ATP + dCMP <=> ADP + dCDP (R01665, EC 2.7.4.14). Catalysed by UMP-CMP kinase: CNF00400.
* 2'-Deoxy-5-hydroxymethylcytidine-5'-diphosphate => 2'-Deoxy-5-hydroxymethylcytidine-5'-triphosphate. 2'-Deoxy-5-hydroxymethylcytidine-5'-diphosphate + ATP <=> 2'-Deoxy-5-hydroxymethylcytidine-5'-triphosphate + ADP (R00139, EC 2.7.4.6). Catalysed by nucleoside-diphosphate kinase: CNE02610, CNJ00180.
* Deoxycytidine => Deoxyuridine. Deoxycytidine + H2O <=> Deoxyuridine + Ammonia (R02485, EC 3.5.4.5). Catalysed by cytidine deaminase: CNC04940.
* Cytidine => CMP. GTP + Cytidine <=> GDP + CMP (R00517, EC 2.7.1.48). Catalysed by uridine kinase: CNG02150.
* Cytidine => CMP. dATP + Cytidine <=> dADP + CMP (R01548). Catalysed by uridine kinase: CNG02150.
* Cytidine => Uridine. Cytidine + H2O <=> Uridine + Ammonia (R01878, EC 3.5.4.5). Catalysed by cytidine deaminase: CNC04940.
* Cytidine => CMP. dGTP + Cytidine <=> dGDP + CMP (R02091). Catalysed by uridine kinase: CNG02150.
* Cytidine => CMP. dCTP + Cytidine <=> dCDP + CMP (R02371). Catalysed by uridine kinase: CNG02150.
* Cytidine => CMP. dUTP + Cytidine <=> dUDP + CMP (R02372). Catalysed by uridine kinase: CNG02150.
* CTP => CDP. CTP + H2O <=> CDP + Orthophosphate (R00569, EC 3.6.1.5). Catalysed by Golgi apyrase: CNF00290.
* 5-Methylcytosine => Thymine. 5-Methylcytosine + H2O <=> Thymine + Ammonia (R01411, EC 3.5.4.1). Catalysed by cytosine/creatinine deaminase: CNA05950.
* Pseudouridine => Pseudouridine 5'-phosphate. ATP + Pseudouridine <=> ADP + Pseudouridine 5'-phosphate (R03315, EC 2.7.1.83). Catalysed by pseudouridylate synthase / pseudouridine kinase: CNH02430.

## Compounds on the reference map, across all species
UDP; DNA; RNA; CMP; CTP; L-Glutamine; UTP; Urea; beta-Alanine; UMP; Uracil; CDP; 5-Phospho-alpha-D-ribose 1-diphosphate; Carbamoyl phosphate; Thymine; Thymidine; 3-Oxopropanoate; dCMP; Orotate; Uridine; (S)-Dihydroorotate; dTDP; dTMP; dUMP; Cytosine; Malonate; 5,6-Dihydrouracil; N-Carbamoyl-L-aspartate; dCTP; dTTP; dUTP; Cytidine; Deoxyuridine; 2-Deoxy-D-ribose 1-phosphate; dCDP; Barbiturate; Deoxycytidine; 3',5'-Cyclic CMP; 3-Hydroxypropanoate; Orotidine 5'-phosphate; Pseudouridine 5'-phosphate; (R)-3-Amino-2-methylpropanoate; dUDP; 3'-UMP; Carbamate; Pseudouridine; Methylmalonate; 2',3'-Cyclic CMP; 2',3'-Cyclic UMP; 5-Methylcytosine; 3-Ureidopropionate; 5-Hydroxymethyldeoxycytidylate; 5-Methylbarbiturate; 3'-CMP; P1,P4-Bis(5'-uridyl) tetraphosphate; 2'-Deoxy-5-hydroxymethylcytidine-5'-diphosphate; 2'-Deoxy-5-hydroxymethylcytidine-5'-triphosphate; 3-Oxo-3-ureidopropanoate; (Z)-3-Ureidoacrylate peracid; (Z)-3-Peroxyaminoacrylate; Aminoacrylate; Ureidoacrylate; 3-Oxo-3-ureidoisobutyrate; (R)-5,6-Dihydrothymine; (R)-3-Ureidoisobutyrate; 3',5'-Cyclic UMP

## Modules complete in this genome
* De novo pyrimidine biosynthesis, glutamine (+ PRPP) => UMP (M00051)
* Pyrimidine ribonucleotide biosynthesis, UMP => UDP/UTP,CDP/CTP (M00052)
* Deoxyribonucleotide biosynthesis, ADP/GDP/CDP/UDP => dATP/dGTP/dCTP/dUTP (M00053)
* Pyrimidine deoxyribonucleotide biosynthesis, UDP => dTTP (M00938)

## Related pathways
* Pentose phosphate pathway; Arginine biosynthesis; Alanine, aspartate and glutamate metabolism; Valine, leucine and isoleucine degradation; beta-Alanine metabolism
